EMBL GEMs Erythrobacter atlanticus s21 N3: Valine, leucine and isoleucine degradation
Organism: Erythrobacter atlanticus s21 N3
7 reactions and 7 genes.
The model file names no subsystems; reactions are grouped by the subsystem or pathway that their identifiers have in BiGG, VMH, KEGG or MetaCyc, so a group may be only a fragment of its pathway.

1. 3-hydroxyacyl-CoA dehydratase (3-hydroxyisobutyryl-CoA) (mitochondria), EC 4.2.1.17
   H2O + 2-Methylprop-2-enoyl-CoA -> (S)-3-Hydroxyisobutyryl-CoA  (cytosol)

2. 2 Methylprop 2 enoyl CoA  2 Methylbut 2 enoyl CoA, EC 4.2.1.17
   H2O + Trans-2-Methylbut-2-enoyl-CoA <-> (S)-3-Hydroxy-2-methylbutyryl-CoA  (cytosol)
   Genes: WP_048885619.1

3. 3 hydroxyacyl CoA dehydrogenase  2 Methylacetoacetyl CoA, EC 1.1.1.35
   NAD+ + (S)-3-Hydroxy-2-methylbutyryl-CoA <-> H+ + NADH + 2-Methyl-3-acetoacetyl-CoA  (cytosol)
   Genes: WP_048885437.1

4. 2-Methylacetyl-CoA thiolase, EC 2.3.1.9
   CoA + 2-Methyl-3-acetoacetyl-CoA -> Acetyl-CoA + Propanoyl-CoA  (cytosol)
   Genes: WP_048885438.1

5. 2-oxoisovalerate dehydrogenase (acylating; 4-methyl-2-oxopentaoate), EC 1.2.1.25
   4-Methyl-2-oxopentanoate + CoA + NAD+ -> CO2 + NADH + Isovaleryl-CoA  (cytosol)
   Genes: WP_048884956.1 and WP_048885524.1 and WP_048885525.1 and WP_048886854.1

6. 2-oxoisovalerate dehydrogenase (acylating; 3-methyl-2-oxobutanoate), EC 1.2.1.25
   3-Methyl-2-oxobutanoate + CoA + NAD+ -> CO2 + NADH + Isobutyryl-CoA  (cytosol)
   Genes: WP_048884956.1 and WP_048885524.1 and WP_048885525.1 and WP_048886854.1

7. 2-oxoisovalerate dehydrogenase (acylating; 3-methyl-2-oxopentanoate), EC 1.2.1.25
   (S)-3-Methyl-2-oxopentanoate + CoA + NAD+ -> CO2 + NADH + 2-Methylbutanoyl-CoA  (cytosol)
   Genes: WP_048884956.1 and WP_048885524.1 and WP_048885525.1 and WP_048886854.1

Genes: WP_048885619.1, WP_048885437.1, WP_048885438.1, WP_048884956.1, WP_048885524.1, WP_048885525.1, WP_048886854.1